# TPBG
Organism: Homo sapiens
Evidence: text mining, prediction, high-throughput screens or automatic expansion of pathway diagrams; not curated as such by hand
Identifier: Q13641
Protein name: Trophoblast glycoprotein

Text-mined or predicted regulation:
- FOXA1 (Hepatocyte nuclear factor 3-alpha) regulates transcription of TPBG [PAZAR, DoRothEA confidence D; PMID 21572391]
- Transcription factors without a cited paper, each regulates transcription of TPBG: CEBPG, CXXC4 [ReMap, DoRothEA confidence D]; CTCF, E2F1, ESR1, GATA3, STAT1, TFAP2C, TP53 [PAZAR, DoRothEA confidence D]; RUNX1 [ARACNe-GTEx, PAZAR, DoRothEA confidence D]